Cysteine Metabolism in Mycobacterium marinum E11
Subsystem of EMBL GEMs Mycobacterium marinum E11, a genome-scale metabolic model of Mycobacterium marinum E11. It holds 9 reactions and 17 genes.
The model file names no subsystems; reactions are grouped by the subsystem or pathway that their identifiers have in BiGG, VMH, KEGG or MetaCyc, so a group may be only a fragment of its pathway.

1. Alanyl aminopeptidase (cys-gly) (AMPTASECG), EC 3.4.13.18
   Cys-Gly + H2O -> L-Cysteine + Glycine  (cytosol)
   Genes: pepN or WP_099052644.1

2. Cysteine synthase  Thiosulfate (AHSERL4), EC 2.5.1.47, 2.5.1.49, 4.2.99.8
   O-Acetyl-L-serine + Reduced thioredoxin + Thiosulfate <-> Acetate + L-Cysteine + H+ + Sulfite + Oxidized thioredoxin  (cytosol)

3. Cysteine Desulfhydrase (CYSDS), EC 4.4.1.8
   L-Cysteine + H2O -> Hydrogen sulfide + Ammonium + Pyruvate  (cytosol)
   Genes: MMARE11_RS14150

4. Cysteine synthase (CYSS), EC 2.5.1.65
   O-Acetyl-L-serine + Hydrogen sulfide -> Acetate + L-Cysteine + H+  (cytosol)
   Genes: cysK or MMARE11_RS22070 or WP_085979933.1 or MMARE11_RS22780

5. Sulfate adenyltransferase (SADT2), EC 2.7.7.4
   ATP + GTP + H2O + Sulfate -> Adenosine 5'-phosphosulfate + GDP + Phosphate + Diphosphate  (cytosol)
   Genes: tuf or (WP_020730009.1 and cysC)

6. Adenylyl-sulfate kinase (ADSK), EC 2.7.1.25
   Adenosine 5'-phosphosulfate + ATP -> ADP + H+ + 3'-Phosphoadenylyl sulfate  (cytosol)
   Genes: MMARE11_RS21460 or cysC or (WP_020730009.1 and cysC)

7. Phosphoadenylyl-sulfate reductase (thioredoxin) (PAPSR), EC 1.8.4.8
   3'-Phosphoadenylyl sulfate + Reduced thioredoxin -> 2 H+ + Adenosine 3',5'-bisphosphate + Sulfite + Oxidized thioredoxin  (cytosol)
   Genes: MMARE11_RS16460 or trxA or trxA

8. 3',5'-bisphosphate nucleotidase (BPNT), EC 3.1.3.7
   H2O + Adenosine 3',5'-bisphosphate -> AMP + Phosphate  (cytosol)
   Genes: MMARE11_RS14965 or cysQ

9. Serine O-acetyltransferase (SERAT), EC 2.3.1.30
   Acetyl-CoA + L-Serine <-> O-Acetyl-L-serine + Coenzyme A  (cytosol)
   Genes: cysE or MMARE11_RS21295

Genes: MMARE11_RS21460, cysC, WP_020730009.1, pepN, WP_099052644.1, MMARE11_RS14965, cysQ, MMARE11_RS14150, cysK, MMARE11_RS22070, WP_085979933.1, MMARE11_RS22780, MMARE11_RS16460, trxA, tuf, cysE, MMARE11_RS21295